Organism: Tarenaya hassleriana
Source: MapMan bin assignment (PLAZA 5.0)

Component CcmH (1):
THA.LOC104813554

MapMan bin: Cellular respiration > oxidative phosphorylation > cytochrome c > CCM cytochrome c maturation system (system I) > apocytochrome-heme assembly complex
Identifier: 2.4.4.2.3
Parent bin: Cellular respiration > oxidative phosphorylation > cytochrome c > CCM cytochrome c maturation system (system I)
Child terms with annotated genes: Cellular respiration > oxidative phosphorylation > cytochrome c > CCM cytochrome c maturation system (system I) > apocytochrome-heme assembly complex > component CcmH (1)
